One subsystem of EMBL GEMs Mycobacterium bacteremicum DSM 45578, a genome-scale metabolic model of Mycobacterium bacteremicum DSM 45578: 9 reactions and 4 genes.
The model file names no subsystems; reactions are grouped by the subsystem or pathway that their identifiers have in BiGG, VMH, KEGG or MetaCyc, so a group may be only a fragment of its pathway.

- H2O + Nicotinamide adenine dinucleotide + Propanal => 2 H+ + Nicotinamide adenine dinucleotide - reduced + Propionate (n-C3:0) in the cytosol. Aldehyde dehydrogenase  propanal  NAD, encoded by WP_083061532.1.
- H2O + Nicotinamide adenine dinucleotide + Aminoacetaldehyde => Glycine + H+ + Nicotinamide adenine dinucleotide - reduced in the cytosol. Aldehyde dehydrogenase  aminoacetaldehyde  NAD, encoded by WP_083061532.1.
- H2O + Nicotinamide adenine dinucleotide + Hexanal => 2 H+ + Hexanoate (n-C6:0) + Nicotinamide adenine dinucleotide - reduced in the cytosol. Aldehyde dehydrogenase  hexanal  NAD (EC 1.2.1.3, 1.2.1.36, 1.2.1.48), encoded by WP_083061532.1.
- L-Arabinose + H+ + Nicotinamide adenine dinucleotide phosphate - reduced <=> Nicotinamide adenine dinucleotide phosphate + L Arabinitol in the cytosol. Arabinose reductase (EC 1.1.1.2, 1.1.1.21), encoded by WP_083056654.1.
- D-Glucarate => H2O + 5 Dehydro 4 deoxy D glucarate in the cytosol. Glucarate dehydratase (EC 4.2.1.40), encoded by WP_083058574.1.
- 5 Dehydro 4 deoxy D glucarate => Pyruvate + 2 Hydroxy 3 oxopropanoate in the cytosol. 5 dehydro 4 deoxyglucarate aldolase (EC 4.1.2.20), no gene assigned.
- (R)-Glycerate + Nicotinamide adenine dinucleotide <=> H+ + Nicotinamide adenine dinucleotide - reduced + 2 Hydroxy 3 oxopropanoate in the cytosol. 2 hydroxy 3 oxopropionate reductase  NAD (EC 1.1.1, 1.1.1.60), no gene assigned.
- 2 Glyoxylate + H+ => CO2 + 2 Hydroxy 3 oxopropanoate in the cytosol. Glyoxalate carboligase (EC 4.1.1.47), encoded by WP_083058388.1.
- 2-Methylcitrate <=> Methylisocitrate in the cytosol. Methyl cis aconitase, no gene assigned.

Genes: WP_083061532.1, WP_083056654.1, WP_083058574.1, WP_083058388.1

Subsystem: Carbohydrates and related molecules